Melanoma - Cervus canadensis (wapiti)
KEGG pathway ccad05218
Organism: Cervus canadensis (wapiti) (Eukaryotes > Animals > Mammals > Artiodactyla)
Genes are placed on KEGG's reference pathway by orthology. The organism may not use every step.
Class: Human Diseases > Cancer: specific types

Interactions and regulation (reference wiring, genes placed by orthology)
  BRAF activates MAP2K1 group (MAP2K1, 122440231 [MAP2K2], 122440910 [MAP2K2], 122446062 [MAP2K2]) by phosphorylation.
  MAP2K1 group activates MAPK3/MAPK1/122447261 [ERK] by phosphorylation.
  MAPK3/MAPK1/122447261 [ERK] induces expression of CCND1 and CDK4.
  EGF group (EGF, FGF1, FGF2, FGF6, FGF5, FGF3, FGF4, FGF17, FGF20, FGF16, FGF7, FGF8, FGF9, FGF10, FGF18, FGF19, FGF21, FGF23, PDGFA, PDGFD, PDGFC, IGF1, HGF) activates EGFR group (EGFR, FGFR1, PDGFRA, IGF1R, PDGFRB, MET).
  EGFR group activates HRAS group (HRAS, KRAS, NRAS, 122446047 [KRAS]).
  HRAS group activates BRAF/RAF1/ARAF and PIK3CA group (PIK3CA, PIK3CD, PIK3R3, PIK3R2, PIK3R1, 122445271 [PIK3CA_B_D]).
  PIK3CA group activates AKT2/AKT3/AKT1 via Phosphatidylinositol-3,4,5-trisphosphate.
  AKT2/AKT3/AKT1 inhibits BAD.
  BRAF/RAF1/ARAF activates MAP2K1 group by phosphorylation.
  PTEN has lost its interaction with Phosphatidylinositol-3,4,5-trisphosphate.
  122452871 [CDKN2A] has lost its interaction with 122427080 [MDM2].
  122427080 [MDM2] inhibits TP53.
  TP53 induces expression of CDKN1A.
  CDKN1A inhibits the complex of CDK4/CDK6 + CCND1.
  The complex of CDK4/CDK6 + CCND1 phosphorylates RB1.
  NRAS activates BRAF/RAF1/ARAF and PIK3CA group.
  122452871 [CDKN2A] has lost its interaction with the complex of CDK4/CDK6 + CCND1.
  TP53 has lost its interaction with CDKN1A, GADD45G/GADD45A/GADD45B, BAX, BAK1, DDB2 and POLK.
  E2F1/E2F2/E2F3 dissociates from RB1.

Genes
  PIK3CA (122444906): phosphatidylinositol 4,5-bisphosphate 3-kinase catalytic subunit alpha isoform [K00922; EC 2.7.1.153]
  122445271: phosphatidylinositol 4 [K00922; EC 2.7.1.153]
  PIK3CD (122451688): phosphatidylinositol 4,5-bisphosphate 3-kinase catalytic subunit delta isoform isoform X1 [K00922; EC 2.7.1.153]
  PTEN (122446193): phosphatidylinositol 3,4,5-trisphosphate 3-phosphatase and dual-specificity protein phosphatase PTEN isoform X1 [K01110; EC 3.1.3.16, 3.1.3.48, 3.1.3.67]
  CDK4 (122427215): cyclin-dependent kinase 4 [K02089; EC 2.7.11.22]
  CDK6 (122438094): cyclin-dependent kinase 6 [K02091; EC 2.7.11.22]
  BAD (122430652): bcl2-associated agonist of cell death [K02158]
  BAX (122421035): apoptosis regulator BAX isoform X1 [K02159]
  PIK3R3 (122437038): phosphatidylinositol 3-kinase regulatory subunit gamma isoform X1 [K02649]
  PIK3R2 (122440740): LOW QUALITY PROTEIN: phosphatidylinositol 3-kinase regulatory subunit beta [K02649]
  PIK3R1 (122454626): phosphatidylinositol 3-kinase regulatory subunit alpha isoform X1 [K02649]
  HRAS (122430591): GTPase HRas isoform X1 [K02833]
  POLK (122442982): DNA polymerase kappa [K03511; EC 2.7.7.7]
  EGF (122422171): LOW QUALITY PROTEIN: pro-epidermal growth factor [K04357]
  FGF6 (122424018): fibroblast growth factor 6 [K04358]
  FGF5 (122428216): fibroblast growth factor 5 [K04358]
  FGF3 (122431192): fibroblast growth factor 3 [K04358]
  FGF4 (122431410): fibroblast growth factor 4 [K04358]
  FGF17 (122431666): fibroblast growth factor 17 isoform X1 [K04358]
  FGF20 (122432473): fibroblast growth factor 20 [K04358]
  FGF16 (122435907): fibroblast growth factor 16 [K04358]
  FGF7 (122443630): fibroblast growth factor 7 [K04358]
  FGF8 (122446136): fibroblast growth factor 8 isoform X1 [K04358]
  FGF9 (122447460): fibroblast growth factor 9 isoform X1 [K04358]
  FGF10 (122454543): fibroblast growth factor 10 [K04358]
  FGF18 (122454587): fibroblast growth factor 18 [K04358]
  PDGFA (122433132): platelet-derived growth factor subunit A isoform X1 [K04359]
  EGFR (122424243): epidermal growth factor receptor [K04361; EC 2.7.10.1]
  FGFR1 (122432228): fibroblast growth factor receptor 1 isoform X1 [K04362; EC 2.7.10.1]
  PDGFRA (122427991): platelet-derived growth factor receptor alpha isoform X1 [K04363; EC 2.7.10.1]
  BRAF (122438725): serine/threonine-protein kinase B-raf isoform X1 [K04365; EC 2.7.11.1]
  RAF1 (122425059): RAF proto-oncogene serine/threonine-protein kinase isoform X1 [K04366; EC 2.7.11.1]
  MAP2K1 (122443062): dual specificity mitogen-activated protein kinase kinase 1 isoform X1 [K04368; EC 2.7.12.2]
  122440231: dual specificity mitogen-activated protein kinase kinase 2-like [K04369; EC 2.7.12.2]
  122440910: dual specificity mitogen-activated protein kinase kinase 2-like [K04369; EC 2.7.12.2]
  122446062: LOW QUALITY PROTEIN: dual specificity mitogen-activated protein kinase kinase 2-like [K04369; EC 2.7.12.2]
  MAPK3 (122433033): mitogen-activated protein kinase 3 [K04371; EC 2.7.11.24]
  122447261: mitogen-activated protein kinase 1-like [K04371; EC 2.7.11.24]
  MAPK1 (122455309): mitogen-activated protein kinase 1 [K04371; EC 2.7.11.24]
  GADD45G (122432031): growth arrest and DNA damage-inducible protein GADD45 gamma [K04402]
  GADD45A (122436847): growth arrest and DNA damage-inducible protein GADD45 alpha [K04402]
  GADD45B (122440181): growth arrest and DNA damage-inducible protein GADD45 beta [K04402]
  TP53 (122445826): cellular tumor antigen P53 [K04451]
  AKT2 (122420500): RAC-beta serine/threonine-protein kinase [K04456; EC 2.7.11.1]
  AKT3 (122452448): RAC-gamma serine/threonine-protein kinase isoform X1 [K04456; EC 2.7.11.1]
  AKT1 (122455107): RAC-alpha serine/threonine-protein kinase [K04456; EC 2.7.11.1]
  CCND1 (122430666): G1/S-specific cyclin-D1 isoform X1 [K04503]
  IGF1R (122454848): insulin-like growth factor 1 receptor isoform X1 [K05087; EC 2.7.10.1]
  PDGFRB (122439706): platelet-derived growth factor receptor beta isoform X1 [K05089; EC 2.7.10.1]
  MET (122438342): hepatocyte growth factor receptor isoform X1 [K05099; EC 2.7.10.1]
  PDGFD (122449654): platelet-derived growth factor D isoform X1 [K05450]
  PDGFC (122453611): platelet-derived growth factor C isoform X1 [K05450]
  IGF1 (122423293): insulin-like growth factor I isoform X1 [K05459]
  HGF (122438250): hepatocyte growth factor isoform X1 [K05460]
  CDH1 (122421517): cadherin-1 isoform X1 [K05689]
  RB1 (122447603): retinoblastoma-associated protein isoform X1 [K06618]
  E2F3 (122429389): transcription factor E2F3 isoform X1 [K06620]
  122452871: cyclin-dependent kinase inhibitor 2A [K06621]
  CDKN1A (122429747): cyclin-dependent kinase inhibitor 1 [K06625]
  122427080: E3 ubiquitin-protein ligase Mdm2 isoform X1 [K06643; EC 2.3.2.27]
  KRAS (122423876): GTPase KRas isoform X1 [K07827]
  122446047: GTPase KRas [K07827]
  NRAS (122435924): GTPase NRas [K07828]
  ARAF (122434589): serine/threonine-protein kinase A-Raf isoform X1 [K08845; EC 2.7.11.1]
  E2F2 (122426579): transcription factor E2F2 [K09389]
  MITF (122424263): microphthalmia-associated transcription factor [K09455]
  DDB2 (122450465): DNA damage-binding protein 2 isoform X1 [K10140]
  BAK1 (122430151): bcl-2 homologous antagonist/killer [K14021]
  E2F1 (122448331): transcription factor E2F1 [K17454]
  FGF1 (122439770): fibroblast growth factor 1 isoform X1 [K18496]
  FGF2 (122453183): fibroblast growth factor 2 [K18497]
  FGF23 (122424008): fibroblast growth factor 23 [K22428]
  FGF21 (122421659): fibroblast growth factor 21 [K22429]
  FGF19 (122431275): fibroblast growth factor 19 [K22603]
